# Ubiquitin mediated proteolysis - Opisthocomus hoazin (hoatzin)
KEGG pathway oha04120
Organism: Opisthocomus hoazin (hoatzin) (Eukaryotes > Animals > Birds > other Neoaves)
Derived from the reference map by orthology, which does not show that the pathway is active here.
Class: Genetic Information Processing > Folding, sorting and degradation

[Genes]
UBC (104327566): polyubiquitin-C isoform X1 [K08770]
RPS27A (104326538): ubiquitin-40S ribosomal protein S27a [K02977]
UBA2 (104339257): SUMO-activating enzyme subunit 2 [K10685; EC 6.2.1.45]
UBA3 (104331345): NEDD8-activating enzyme E1 catalytic subunit [K10686; EC 6.2.1.64]
UBA6 (104329204): ubiquitin-like modifier-activating enzyme 6 [K10699; EC 6.2.1.45]
UBE2A (104329590): ubiquitin-conjugating enzyme E2 [K10573; EC 2.3.2.23]
UBE2B (104338053): ubiquitin-conjugating enzyme E2 [K10574; EC 2.3.2.23]
UBE2D2 (104328275): ubiquitin-conjugating enzyme E2 D2-like [K06689; EC 2.3.2.23]
[EC:2.3.2.23]
UBE2D1 (104329773): ubiquitin-conjugating enzyme E2 D1 isoform X1 [K06689; EC 2.3.2.23]
UBE2D3 (104331649): ubiquitin-conjugating enzyme E2 D3 isoform X1 [K06689; EC 2.3.2.23]
UBE2E3 (104331905): ubiquitin-conjugating enzyme E2 E3 isoform X1 [K20217; EC 2.3.2.23]
104333311: ubiquitin-conjugating enzyme E2 E2 [K20217; EC 2.3.2.23]
UBE2E1 (104333328): ubiquitin-conjugating enzyme E2 E1-like [K20217; EC 2.3.2.23]
UBE2F (104327802): NEDD8-conjugating enzyme UBE2F [K10687; EC 2.3.2.34]
UBE2G1 (104331852): ubiquitin-conjugating enzyme E2 G1 [K10575; EC 2.3.2.23]
UBE2G2 (104327586): ubiquitin-conjugating enzyme E2 G2 [K04555; EC 2.3.2.23]
UBE2H (104332185): ubiquitin-conjugating enzyme E2 H [K10576; EC 2.3.2.23]
UBE2I (104336151): SUMO-conjugating enzyme UBC9 [K10577]
UBE2J1 (104333492): ubiquitin-conjugating enzyme E2 J1 [K10578; EC 2.3.2.23]
UBE2J2 (104336051): ubiquitin-conjugating enzyme E2 J2 [K04554; EC 2.3.2.23]
UBE2K (104330350): ubiquitin-conjugating enzyme E2 K [K04649; EC 2.3.2.23]
UBE2L3 (104334884): ubiquitin-conjugating enzyme E2 L3 [K04552; EC 2.3.2.23]
UBE2N (104334507): ubiquitin-conjugating enzyme E2 N [K10580; EC 2.3.2.23]
UBE2O (104336377): E2/E3 hybrid ubiquitin-protein ligase UBE2O [K10581; EC 2.3.2.24]
UBE2QL1 (104336667): ubiquitin-conjugating enzyme E2Q-like protein 1 [K10582; EC 2.3.2.23]
UBE2Q2 (104337412): ubiquitin-conjugating enzyme E2 Q2 [K10582; EC 2.3.2.23]
UBE2R2 (104327334): ubiquitin-conjugating enzyme E2 R2 [K02207; EC 2.3.2.23]
UBE2W (104334840): ubiquitin-conjugating enzyme E2 W isoform X1 [K10688; EC 2.3.2.23, 2.3.2.25]
UBE2Z (104328523): ubiquitin-conjugating enzyme E2 Z [K10585; EC 2.3.2.23]
BIRC6 (104329281): baculoviral IAP repeat-containing protein 6 [K10586; EC 2.3.2.23]
UBE3A (104337893): ubiquitin-protein ligase E3A [K10587; EC 2.3.2.26]
UBE3B (104327794): ubiquitin-protein ligase E3B [K10588; EC 2.3.2.26]
UBE3C (104339056): ubiquitin-protein ligase E3C [K10589; EC 2.3.2.26]
